Organism: Brassica oleracea
Source: MapMan bin assignment (PLAZA 5.0)

Genes assigned to this bin (22):
BolC1t01022H, BolC1t01057H, BolC1t02111H, BolC1t04002H, BolC2t07594H, BolC2t09069H, BolC2t10435H, BolC3t13963H, BolC3t19936H, BolC4t25717H, BolC5t29044H, BolC6t39742H, BolC7t43202H, BolC7t46110H, BolC7t46127H, BolC8t48765H, BolC8t52756H, BolC8t52783H, BolC9t54365H, BolC9t55473H, BolC9t55539H, BolC9t57713H

MapMan bin: Protein modification > phosphorylation > CK protein kinase superfamily > protein kinase (CKL)
Identifier: 18.4.4.1
Parent bin: Protein modification > phosphorylation > CK protein kinase superfamily
